# RNA biosynthesis > RNA polymerase III-dependent transcription > TFIIIb transcription factor complex > BDP1 component

Organism: Chondrus crispus
Source: MapMan bin assignment (Mercator4 X4, Ensembl Plants 39)

Genes assigned to this bin (1):
- CHC_T00006844001 (hypothetical protein)

Identifier: 15.4.3.2
Parent bin: RNA biosynthesis > RNA polymerase III-dependent transcription > TFIIIb transcription factor complex
